MapMan bin: RNA biosynthesis > transcriptional regulation > NIN-like  transcription factor superfamily
Species: Schrenkiella parvula
Database: MapMan bin assignment (PLAZA 5.0)
Identifier: 15.5.6
Parent bin: RNA biosynthesis > transcriptional regulation
Child terms with annotated genes: RNA biosynthesis > transcriptional regulation > NIN-like  transcription factor superfamily > transcription factor (RKD) (5); RNA biosynthesis > transcriptional regulation > NIN-like  transcription factor superfamily > transcription factor (NLP) (9)

RNA biosynthesis > transcriptional regulation > NIN-like  transcription factor superfamily > transcription factor (RKD) (5):
- Sp1g16770
- Sp2g29670
- Sp5g29660
- Sp6g15190
- Sp7g33360

RNA biosynthesis > transcriptional regulation > NIN-like  transcription factor superfamily > transcription factor (NLP) (9):
- Sp7g21990
- Sp5g31480
- Sp7g33050
- Sp7g37430
- Sp2g00220
- Sp3g30490
- Sp4g25590
- Sp5g03570
- Sp1g18360
